A KEGG organism pathway
Organism: Corynebacterium jeddahense (Prokaryotes > Bacteria > Actinomycetota > Corynebacterium)
Projected from a reference pathway through KEGG orthologs, so not all of it need apply to this organism.
Only part of this genome's gene assignments is listed here.

Genes
folA (CJEDD_03495): dihydrofolate reductase [K00287; EC 1.5.1.3]
thyA (CJEDD_03500): thymidylate synthase [K00560; EC 2.1.1.45]
glyA1 (CJEDD_04235): glycine hydroxymethyltransferase [K00600; EC 2.1.2.1]

The pathway described above: Folate transport and metabolism - Corynebacterium jeddahense
KEGG pathway cjh04981
Class: Organismal Systems > Digestive system
